A KEGG organism pathway
Organism: Achromobacter mucicolens (Prokaryotes > Bacteria > Betaproteobacteria > Achromobacter)
Genes are placed on KEGG's reference pathway by orthology. The organism may not use every step.
Only part of this genome's gene assignments is listed here.

Reaction sequence 1 (genes listed for only part of it):
Step 1: Phosphatidate => CDP-diacylglycerol. Reaction R01799.
Step 2: CDP-diacylglycerol => Phosphatidylserine. CDP-diacylglycerol + L-Serine <=> CMP + Phosphatidylserine (R01800, EC 2.7.8.8). Catalysed by CDP-diacylglycerol---serine O-phosphatidyltransferase: pssA (PE062_02045).
Step 3: Phosphatidylserine => Phosphatidylethanolamine. Phosphatidylserine <=> Phosphatidylethanolamine + CO2 (R02055, EC 4.1.1.65). Catalysed by phosphatidylserine decarboxylase: asd (PE062_09495).

Further reactions:
  1,2-Diacyl-sn-glycerol => Phosphatidate. ATP + 1,2-Diacyl-sn-glycerol <=> ADP + Phosphatidate (R02240, EC 2.7.1.107). Catalysed by diacylglycerol kinase (ATP): PE062_19465.
  Phosphatidylcholine => Choline phosphate + 1,2-Diacyl-sn-glycerol. Phosphatidylcholine + H2O <=> 1,2-Diacyl-sn-glycerol + Choline phosphate (R01312, EC 3.1.4.3). Catalysed by phospholipase C: PE062_02810, PE062_04975, PE062_07075.
  sn-Glycero-3-phosphocholine => sn-Glycerol 3-phosphate + Choline. sn-Glycero-3-phosphocholine + H2O <=> Choline + sn-Glycerol 3-phosphate (R01030, EC 3.1.4.46). Catalysed by glycerophosphoryl diester phosphodiesterase: ugpQ (PE062_09020).
  1-Acyl-sn-glycerol 3-phosphate => Phosphatidate. Phosphatidate + CoA <=> 1-Acyl-sn-glycerol 3-phosphate + Acyl-CoA (R02241, EC 2.3.1.51). Catalysed by 1-acyl-sn-glycerol-3-phosphate acyltransferase: PE062_00905.
  sn-Glycerol 3-phosphate => 1-Acyl-sn-glycerol 3-phosphate. Acyl phosphate + sn-Glycerol 3-phosphate <=> 1-Acyl-sn-glycerol 3-phosphate + Orthophosphate (R12241, EC 2.3.1.275). Catalysed by acyl phosphate:glycerol-3-phosphate acyltransferase: plsY (PE062_08950).
  Phosphatidylethanolamine => Ethanolamine phosphate + 1,2-Diacyl-sn-glycerol. Phosphatidylethanolamine + H2O <=> 1,2-Diacyl-sn-glycerol + Ethanolamine phosphate (R02052, EC 3.1.4.3). Catalysed by phospholipase C: PE062_02810, PE062_04975, PE062_07075.
  sn-Glycero-3-phosphoethanolamine => Ethanolamine + sn-Glycerol 3-phosphate. sn-Glycero-3-phosphoethanolamine + H2O <=> Ethanolamine + sn-Glycerol 3-phosphate (R01470, EC 3.1.4.46). Catalysed by glycerophosphoryl diester phosphodiesterase: ugpQ.
  CDP-diacylglycerol => Phosphatidylglycerophosphate. CDP-diacylglycerol + sn-Glycerol 3-phosphate <=> CMP + Phosphatidylglycerophosphate (R01801, EC 2.7.8.5). Catalysed by CDP-diacylglycerol---glycerol-3-phosphate 3-phosphatidyltransferase: pgsA (PE062_13960).
  Phosphatidylglycerol => 1,2-Diacyl-sn-glycerol + 1,2-Diacyl-sn-glycerol. Phosphatidylglycerol + H2O <=> 1,2-Diacyl-sn-glycerol + sn-Glycerol 3-phosphate (R02027, EC 3.1.4.3). Catalysed by phospholipase C: PE062_02810, PE062_04975, PE062_07075.

This pathway is Glycerophospholipid metabolism - Achromobacter mucicolens.
KEGG pathway amui00564
Class: Metabolism > Lipid metabolism

Modules complete in this genome:
  Phosphatidylethanolamine (PE) biosynthesis, PA => PS => PE (M00093)
